L-arginine biosynthesis III (via N-acetyl-L-citrulline) in Pylaiella littoralis
Subsystem of phaeogem Pylaiella littoralis, a genome-scale metabolic model of Pylaiella littoralis. It holds 9 reactions and 20 genes.

1. N2-Acetyl-L-ornithine:2-oxoglutarate aminotransferase
   N-acetyl-L-ornithine + 2-oxoglutarate <=> L-glutamate + N-acetyl-L-glutamate 5-semialdehyde  (cytosol)
   Genes: (P_littoralis_Contig32_196_2) or (P_littoralis_Contig1142_1_1)

2. N-Acetyl-L-glutamate-5-semialdehyde:NADP+ 5-oxidoreductase
   N-acetyl-L-glutamate 5-semialdehyde + NADP+ + phosphate <=> H+ + N-acetylglutamyl-phosphate + NADPH  (cytosol)
   Genes: (P_littoralis_Contig74_129_3) or (P_littoralis_Contig35_173_1) or (P_littoralis_Contig624_30_2)

3. ATP:N-acetyl-L-glutamate 5-phosphotransferase
   N-acetyl-L-glutamate + ATP <=> N-acetylglutamyl-phosphate + ADP  (cytosol)
   Genes: (P_littoralis_Contig71_53_2) or (P_littoralis_Contig74_129_3)

4. Acetyl-CoA:L-glutamate N-acetyltransferase
   L-glutamate + acetyl-CoA <=> H+ + N-acetyl-L-glutamate + CoA  (cytosol)
   Genes: (P_littoralis_Contig370_40_2) or (P_littoralis_Contig32_80_1) or (P_littoralis_Contig259_7_3) or (P_littoralis_Contig285_34_2)

5. Carbon-dioxide:L-glutamine amido-ligase (ADP-forming,
   2 ATP + L-glutamine + hydrogencarbonate + H2O => L-glutamate + carbamoyl phosphate + 2 ADP + phosphate + 2 H+  (cytosol)
   Genes: (P_littoralis_Contig53_81_6) or (P_littoralis_Contig65_56_76) or (P_littoralis_Contig305_57_1) or (P_littoralis_Contig19_180_4) or (P_littoralis_Contig47_71_2)

6. carbamoyl-phosphate:N2-acetyl-L-ornithine carbamoyltransferase
   N-acetyl-L-ornithine + carbamoyl phosphate <=> H+ + N-acetyl-L-citrulline + phosphate  (cytosol)
   Genes: P_littoralis_Contig526_18_2

7. N-acetyl-L-citrulline amidohydrolase
   N-acetyl-L-citrulline + H2O => L-citrulline + acetate  (cytosol)
   Genes: (P_littoralis_Contig137_5_2) or (P_littoralis_Contig201_25_2)

8. L-Citrulline:L-aspartate ligase (AMP-forming)
   L-aspartate + L-citrulline + ATP => H+ + L-arginino-succinate + diphosphate + AMP  (cytosol)
   Genes: P_littoralis_Contig344_27_2

9. N-(L-Argininosuccinate) arginie-lyase
   L-arginino-succinate <=> L-arginine + fumarate  (cytosol)
   Genes: P_littoralis_Contig91_44_2